Organism: Micromonospora chaiyaphumensis. Proteins placed by automatic annotation (unreviewed entries).

Other members. Genes: GA0070214_101911 (A0A1C4UQH6)

Pathway: xylan degradation (glycan degradation) in Micromonospora chaiyaphumensis.
